Organism: Olleya Bg11-27, genome GCF_002831645.1 (Bacteroidota); 3 of 4 orthologous groups of one pathway present.

- ProB, Glutamate 5-kinase (COG0263; EC 2.7.2.11): CW732_RS06070 (WP_101016844.1, 259 aa)
  L-glutamate + ATP = L-glutamyl 5-phosphate + ADP
- ProA, Gamma-glutamyl phosphate reductase (COG0014; EC 1.2.1.41): CW732_RS06065 (WP_317044776.1, 406 aa)
  L-glutamate 5-semialdehyde + phosphate + NADP(+) = L-glutamyl 5-phosphate + NADPH + H(+)
- ProC, Pyrroline-5-carboxylate reductase (COG0345; EC 1.5.1.2): CW732_RS02765 (WP_101015728.1, 266 aa), CW732_RS06075 (WP_101016846.1, 267 aa)
  (1) L-proline + NAD(+) = (S)-1-pyrroline-5-carboxylate + NADH + 2 H(+). (2) L-proline + NADP(+) = (S)-1-pyrroline-5-carboxylate + NADPH + 2 H(+)
Not found in this genome: OCDMu (COG2423)

Pathway or system: Proline biosynthesis.
